# PH01000032G1740 targets

Organism: Phyllostachys heterocycla
Source: PlantRegMap
Method: promoter motif matches that lie in conserved elements or pass the FunTFBS conservation filter

Targets with a functional binding site (FunTFBS) (334):
PH01000000G0710, PH01000000G6470, PH01000001G1300, PH01000001G3120, PH01000002G3240, PH01000004G2190, PH01000006G3570, PH01000007G2100, PH01000007G2920, PH01000008G2090, PH01000009G0150, PH01000011G0270, PH01000013G1020, PH01000014G2300, PH01000016G1650, PH01000019G0030, PH01000020G2230, PH01000021G0300, PH01000022G0840, PH01000022G1820, PH01000025G0260, PH01000036G2040, PH01000040G0830, PH01000041G0400, PH01000041G0960,
PH01000043G0870, PH01000047G0810, PH01000050G0850, PH01000053G1530, PH01000054G1720, PH01000055G1540, PH01000063G0180, PH01000064G0640, PH01000065G0880, PH01000067G0320, PH01000068G0760, PH01000068G0880, PH01000068G0890, PH01000071G0210, PH01000071G1220, PH01000072G1020, PH01000073G0040, PH01000077G1630, PH01000082G0020, PH01000083G1460, PH01000084G1400, PH01000097G0170, PH01000098G0880, PH01000101G1030, PH01000114G1020,
PH01000118G1660, PH01000121G1030, PH01000122G0710, PH01000124G0660, PH01000128G0770, PH01000130G0720, PH01000139G0430, PH01000140G0390, PH01000141G1520, PH01000147G0110, PH01000157G1300, PH01000158G0060, PH01000158G0320, PH01000158G0630, PH01000159G0050, PH01000164G1140, PH01000164G1190, PH01000170G0490, PH01000183G0640, PH01000184G0550, PH01000191G1280, PH01000193G1250, PH01000195G1160, PH01000203G0300, PH01000210G1190,
PH01000216G0590, PH01000216G0610, PH01000216G0620, PH01000217G0880, PH01000230G0020, PH01000252G0830, PH01000256G0450, PH01000256G0990, PH01000265G0410, PH01000265G1120, PH01000266G0920, PH01000269G0650, PH01000280G0910, PH01000281G0780, PH01000284G0800, PH01000286G0140, PH01000288G0820, PH01000297G0640, PH01000299G0480, PH01000299G0610, PH01000305G0590, PH01000314G0220, PH01000323G0970, PH01000352G0610, PH01000354G0190,
PH01000356G0330, PH01000356G0360, PH01000358G0440, PH01000361G0870, PH01000364G1140, PH01000365G0570, PH01000365G1000, PH01000370G0980, PH01000371G0690, PH01000374G0390, PH01000376G0430, PH01000379G0100, PH01000381G0260, PH01000386G1060, PH01000390G0720, PH01000391G0850, PH01000395G0560, PH01000414G0740, PH01000418G0950, PH01000421G0730, PH01000424G0150, PH01000428G0040, PH01000430G0520, PH01000432G0390, PH01000435G0090,
PH01000436G0710, PH01000436G0720, PH01000448G0740, PH01000450G0890, PH01000451G0780, PH01000466G0160, PH01000492G0110, PH01000492G0610, PH01000493G0150, PH01000495G0780, PH01000497G0700, PH01000503G0850, PH01000507G0150, PH01000508G0160, PH01000510G0080, PH01000520G0250, PH01000520G0330, PH01000552G0250, PH01000556G0330, PH01000562G0230, PH01000572G0830, PH01000576G0330, PH01000595G0420, PH01000614G0160, PH01000618G0900,
PH01000620G0350, PH01000630G0170, PH01000632G0450, PH01000637G0390, PH01000642G0590, PH01000674G0650, PH01000680G0730, PH01000690G0410, PH01000710G0710, PH01000712G0450, PH01000757G0430, PH01000758G0550, PH01000759G0180, PH01000778G0770, PH01000780G0200, PH01000780G0450, PH01000781G0750, PH01000795G0710, PH01000797G0690, PH01000804G0320, PH01000828G0160, PH01000829G0430, PH01000841G0430, PH01000844G0300, PH01000855G0290,
PH01000866G0120, PH01000882G0150, PH01000885G0520, PH01000885G0530, PH01000887G0460, PH01000898G0240, PH01000898G0250, PH01000918G0500, PH01000922G0680, PH01000925G0530, PH01000947G0270, PH01000950G0310, PH01000950G0320, PH01000952G0480, PH01000957G0440, PH01000957G0640, PH01000963G0520, PH01000965G0180, PH01000966G0400, PH01000978G0630, PH01000985G0370, PH01000990G0300, PH01001010G0010, PH01001026G0300, PH01001030G0380,
PH01001034G0040, PH01001057G0390, PH01001059G0350, PH01001064G0420, PH01001065G0060, PH01001067G0320, PH01001088G0480, PH01001156G0580, PH01001159G0310, PH01001169G0340, PH01001178G0320, PH01001212G0190, PH01001214G0460, PH01001225G0350, PH01001239G0420, PH01001239G0640, PH01001245G0310, PH01001256G0220, PH01001261G0560, PH01001262G0210, PH01001331G0500, PH01001340G0500, PH01001343G0300, PH01001365G0540, PH01001385G0280,
PH01001385G0420, PH01001387G0440, PH01001394G0330, PH01001401G0380, PH01001437G0160, PH01001440G0110, PH01001492G0110, PH01001499G0370, PH01001528G0430, PH01001543G0480, PH01001584G0170, PH01001603G0360, PH01001605G0150, PH01001621G0320, PH01001621G0330, PH01001655G0240, PH01001658G0200, PH01001672G0330, PH01001673G0110, PH01001681G0100, PH01001690G0200, PH01001698G0420, PH01001799G0410, PH01001817G0130, PH01001842G0020,
PH01001865G0050, PH01001875G0190, PH01001892G0030, PH01001895G0140, PH01001897G0050, PH01002000G0040, PH01002003G0270, PH01002045G0220, PH01002099G0080, PH01002101G0340, PH01002104G0290, PH01002104G0350, PH01002115G0150, PH01002132G0040, PH01002147G0180, PH01002153G0330, PH01002187G0270, PH01002192G0160, PH01002242G0280, PH01002257G0180, PH01002273G0270, PH01002316G0320, PH01002335G0210, PH01002350G0160, PH01002367G0010,
PH01002379G0050, PH01002436G0250, PH01002440G0130, PH01002452G0060, PH01002561G0250, PH01002584G0140, PH01002639G0010, PH01002645G0130, PH01002673G0160, PH01002688G0170, PH01002688G0180, PH01002699G0200, PH01002736G0170, PH01002776G0100, PH01002783G0220, PH01002868G0010, PH01002879G0160, PH01002921G0110, PH01002959G0130, PH01002976G0070, PH01003060G0200, PH01003109G0020, PH01003153G0130, PH01003162G0080, PH01003187G0090,
PH01003289G0020, PH01003334G0180, PH01003380G0080, PH01003515G0070, PH01003530G0160, PH01003618G0060, PH01003664G0130, PH01003670G0030, PH01003670G0040, PH01003704G0130, PH01003849G0120, PH01004019G0110, PH01004021G0080, PH01004063G0060, PH01004200G0040, PH01004323G0090, PH01004601G0060, PH01004643G0060, PH01004706G0090, PH01004855G0080, PH01004875G0100, PH01004930G0010, PH01004940G0110, PH01004944G0070, PH01005022G0030,
PH01005309G0080, PH01005309G0090, PH01005377G0020, PH01005485G0110, PH01005790G0020, PH01005790G0030, PH01005842G0030, PH01006070G0040, PH01006529G0050

Targets with a motif in a conserved element (674):
PH01000000G7300, PH01000001G0190, PH01000001G2590, PH01000001G2600, PH01000001G4670, PH01000002G0130, PH01000003G0840, PH01000003G1880, PH01000003G3570, PH01000004G1210, PH01000004G1580, PH01000004G3970, PH01000005G2890, PH01000005G2920, PH01000006G3240, PH01000007G0830, PH01000009G0360, PH01000009G0530, PH01000009G1600, PH01000009G2680, PH01000010G1120, PH01000010G3080, PH01000011G2340, PH01000012G0160, PH01000014G0960,
PH01000014G1060, PH01000015G0080, PH01000015G0190, PH01000015G2020, PH01000015G2600, PH01000016G0530, PH01000017G0070, PH01000017G0440, PH01000018G0850, PH01000019G1900, PH01000019G2510, PH01000020G0360, PH01000020G1330, PH01000020G1340, PH01000020G1620, PH01000020G2190, PH01000021G0060, PH01000023G0480, PH01000023G0490, PH01000023G0560, PH01000024G1530, PH01000024G1560, PH01000026G0030, PH01000026G0870, PH01000026G0880,
PH01000030G0070, PH01000031G0300, PH01000031G1430, PH01000035G1640, PH01000035G2390, PH01000036G2080, PH01000036G2090, PH01000037G1270, PH01000038G0730, PH01000038G1330, PH01000038G2100, PH01000038G2210, PH01000039G0390, PH01000039G1720, PH01000040G0790, PH01000040G1410, PH01000040G2000, PH01000041G1330, PH01000043G2130, PH01000045G0160, PH01000046G0160, PH01000046G0970, PH01000047G0130, PH01000048G1300, PH01000048G1310,
PH01000053G2340, PH01000054G1270, PH01000055G2050, PH01000056G0500, PH01000056G0640, PH01000056G1370, PH01000056G1590, PH01000057G0670, PH01000057G0810, PH01000058G0460, PH01000060G0800, PH01000062G0610, PH01000062G0620, PH01000064G0890, PH01000064G1240, PH01000066G0950, PH01000068G0070, PH01000068G0080, PH01000068G0590, PH01000068G1390, PH01000069G0750, PH01000070G0060, PH01000070G1810, PH01000072G0800, PH01000076G0060,
PH01000077G1210, PH01000078G0620, PH01000083G0390, PH01000083G1580, PH01000085G0420, PH01000086G0580, PH01000086G0840, PH01000089G1170, PH01000091G0580, PH01000094G0910, PH01000098G0490, PH01000098G0690, PH01000100G1390, PH01000103G1450, PH01000108G0430, PH01000111G1290, PH01000112G1050, PH01000117G0110, PH01000119G0500, PH01000122G1240, PH01000128G0540, PH01000129G0530, PH01000130G0620, PH01000130G1610, PH01000135G0980,
PH01000138G1180, PH01000139G0410, PH01000144G0360, PH01000144G0930, PH01000144G1220, PH01000145G0030, PH01000154G0630, PH01000155G0470, PH01000155G0520, PH01000157G0450, PH01000157G1170, PH01000157G1470, PH01000160G1200, PH01000161G0740, PH01000164G0220, PH01000164G0470, PH01000165G0120, PH01000165G0770, PH01000174G0140, PH01000175G0990, PH01000181G0350, PH01000183G0150, PH01000184G1090, PH01000184G1100, PH01000190G0040,
PH01000203G0610, PH01000207G0690, PH01000207G0780, PH01000211G0760, PH01000212G0840, PH01000214G0600, PH01000214G0940, PH01000215G1180, PH01000225G0520, PH01000229G0460, PH01000229G0800, PH01000229G1370, PH01000234G1040, PH01000240G0240, PH01000240G0260, PH01000242G0340, PH01000242G0790, PH01000243G0160, PH01000244G0440, PH01000244G0520, PH01000244G1210, PH01000251G0200, PH01000251G1020, PH01000254G0430, PH01000254G0440,
PH01000255G0920, PH01000261G0580, PH01000262G0230, PH01000264G0790, PH01000265G1130, PH01000266G1160, PH01000267G0950, PH01000268G1040, PH01000272G0710, PH01000274G0410, PH01000277G0430, PH01000277G0690, PH01000284G0970, PH01000284G0980, PH01000292G0580, PH01000292G1290, PH01000297G0450, PH01000298G0330, PH01000298G0530, PH01000298G0540, PH01000302G0250, PH01000302G0750, PH01000302G0760, PH01000309G0740, PH01000314G0300,
PH01000319G0230, PH01000320G0570, PH01000320G0920, PH01000322G1080, PH01000329G0980, PH01000332G0520, PH01000332G0530, PH01000333G0660, PH01000335G0480, PH01000339G0160, PH01000339G0200, PH01000339G0720, PH01000339G0970, PH01000342G0690, PH01000348G0840, PH01000349G0130, PH01000352G0150, PH01000353G0020, PH01000353G0680, PH01000353G0900, PH01000353G1140, PH01000356G0350, PH01000356G0540, PH01000359G0880, PH01000359G0920,
PH01000363G0560, PH01000365G0890, PH01000371G0700, PH01000371G0710, PH01000376G0420, PH01000378G0150, PH01000378G0690, PH01000386G0730, PH01000392G0510, PH01000393G0170, PH01000394G0500, PH01000395G1030, PH01000407G0060, PH01000408G0110, PH01000410G1030, PH01000411G0830, PH01000416G0640, PH01000416G1010, PH01000426G0190, PH01000426G1080, PH01000439G0320, PH01000439G1090, PH01000442G0350, PH01000449G0030, PH01000449G0040,
PH01000450G1000, PH01000456G0930, PH01000457G0170, PH01000457G0200, PH01000457G0580, PH01000460G0750, PH01000462G0320, PH01000463G0340, PH01000464G0120, PH01000464G0130, PH01000465G0400, PH01000465G0850, PH01000468G1050, PH01000473G0160, PH01000477G0160, PH01000483G0330, PH01000486G0170, PH01000488G0690, PH01000489G0200, PH01000489G0260, PH01000494G0620, PH01000494G0890, PH01000501G0350, PH01000508G0150, PH01000510G0680,
PH01000519G0850, PH01000525G0560, PH01000525G0570, PH01000529G0140, PH01000531G0740, PH01000532G0350, PH01000532G0950, PH01000540G0240, PH01000543G0050, PH01000543G0330, PH01000543G0340, PH01000546G0950, PH01000548G0090, PH01000549G0330, PH01000551G0810, PH01000560G0640, PH01000561G0130, PH01000568G0640, PH01000570G0850, PH01000571G0710, PH01000578G0740, PH01000581G0370, PH01000583G0590, PH01000584G0320, PH01000585G0690,
PH01000585G0750, PH01000595G0350, PH01000595G0510, PH01000597G0720, PH01000606G0020, PH01000606G0870, PH01000606G0880, PH01000612G0260, PH01000617G0250, PH01000623G0490, PH01000646G0010, PH01000646G0070, PH01000652G0230, PH01000653G0330, PH01000653G0470, PH01000658G0350, PH01000668G0250, PH01000670G0270, PH01000672G0750, PH01000683G0020, PH01000685G0110, PH01000690G0740, PH01000692G0690, PH01000693G0710, PH01000708G0590,
PH01000710G0790, PH01000716G0300, PH01000718G0270, PH01000731G0480, PH01000740G0600, PH01000740G0750, PH01000743G0490, PH01000748G0320, PH01000750G0210, PH01000750G0220, PH01000750G0710, PH01000753G0550, PH01000770G0720, PH01000781G0690, PH01000783G0510, PH01000784G0170, PH01000790G0620, PH01000791G0370, PH01000804G0260, PH01000813G0530, PH01000816G0420, PH01000816G0740, PH01000817G0620, PH01000822G0550, PH01000825G0670,
PH01000832G0430, PH01000844G0620, PH01000846G0010, PH01000852G0750, PH01000855G0170, PH01000855G0180, PH01000860G0570, PH01000871G0550, PH01000890G0360, PH01000890G0750, PH01000894G0140, PH01000897G0530, PH01000901G0610, PH01000928G0240, PH01000932G0110, PH01000932G0640, PH01000936G0120, PH01000936G0280, PH01000943G0260, PH01000943G0520, PH01000958G0240, PH01000960G0350, PH01000964G0280, PH01000969G0180, PH01000970G0090,
PH01000974G0600, PH01000991G0370, PH01001026G0450, PH01001030G0210, PH01001034G0180, PH01001038G0400, PH01001038G0580, PH01001042G0390, PH01001046G0340, PH01001050G0370, PH01001053G0050, PH01001057G0400, PH01001058G0340, PH01001060G0310, PH01001074G0010, PH01001079G0370, PH01001082G0140, PH01001095G0400, PH01001109G0470, PH01001111G0310, PH01001112G0620, PH01001113G0200, PH01001114G0220, PH01001115G0700, PH01001122G0410,
PH01001123G0180, PH01001133G0100, PH01001146G0230, PH01001156G0240, PH01001161G0170, PH01001161G0310, PH01001166G0210, PH01001174G0310, PH01001181G0310, PH01001181G0320, PH01001182G0420, PH01001188G0360, PH01001196G0200, PH01001197G0140, PH01001197G0530, PH01001206G0010, PH01001208G0270, PH01001209G0530, PH01001229G0470, PH01001230G0370, PH01001237G0250, PH01001239G0490, PH01001239G0650, PH01001245G0020, PH01001246G0310,
PH01001255G0590, PH01001257G0110, PH01001259G0190, PH01001260G0160, PH01001260G0170, PH01001280G0510, PH01001281G0080, PH01001281G0090, PH01001283G0360, PH01001288G0020, PH01001293G0290, PH01001299G0350, PH01001314G0550, PH01001318G0310, PH01001329G0260, PH01001333G0210, PH01001339G0120, PH01001343G0320, PH01001343G0440, PH01001358G0530, PH01001363G0470, PH01001372G0320, PH01001382G0160, PH01001382G0180, PH01001382G0320,
PH01001385G0290, PH01001401G0340, PH01001405G0460, PH01001407G0460, PH01001409G0360, PH01001411G0320, PH01001419G0180, PH01001420G0080, PH01001425G0120, PH01001431G0050, PH01001432G0500, PH01001439G0390, PH01001444G0350, PH01001446G0210, PH01001450G0440, PH01001455G0050, PH01001459G0090, PH01001470G0190, PH01001483G0060, PH01001487G0030, PH01001502G0450, PH01001527G0140, PH01001528G0240, PH01001528G0270, PH01001528G0280,
PH01001536G0040, PH01001536G0150, PH01001542G0170, PH01001554G0310, PH01001561G0010, PH01001565G0300, PH01001585G0480, PH01001592G0080, PH01001599G0160, PH01001603G0300, PH01001609G0220, PH01001610G0110, PH01001612G0430, PH01001619G0100, PH01001621G0250, PH01001624G0310, PH01001634G0130, PH01001659G0290, PH01001669G0150, PH01001679G0360, PH01001684G0430, PH01001731G0110, PH01001737G0160, PH01001747G0040, PH01001759G0460,
PH01001806G0150, PH01001811G0060, PH01001827G0190, PH01001855G0140, PH01001858G0020, PH01001880G0400, PH01001896G0350, PH01001902G0110, PH01001908G0090, PH01001939G0270, PH01001944G0100, PH01001965G0350, PH01001990G0350, PH01002002G0220, PH01002012G0190, PH01002019G0190, PH01002030G0110, PH01002036G0210, PH01002041G0130, PH01002041G0200, PH01002043G0050, PH01002067G0130, PH01002070G0120, PH01002072G0150, PH01002076G0020,
PH01002076G0030, PH01002076G0320, PH01002103G0350, PH01002106G0340, PH01002139G0190, PH01002144G0270, PH01002161G0220, PH01002188G0320, PH01002227G0340, PH01002232G0080, PH01002245G0100, PH01002251G0030, PH01002255G0400, PH01002268G0030, PH01002296G0270, PH01002324G0120, PH01002325G0280, PH01002335G0200, PH01002353G0020, PH01002369G0040, PH01002393G0130, PH01002417G0210, PH01002437G0030, PH01002437G0140, PH01002452G0230,
PH01002491G0180, PH01002495G0170, PH01002495G0180, PH01002498G0210, PH01002550G0120, PH01002557G0090, PH01002569G0220, PH01002584G0270, PH01002606G0150, PH01002611G0160, PH01002641G0080, PH01002726G0110, PH01002727G0030, PH01002733G0270, PH01002734G0090, PH01002753G0170, PH01002784G0150, PH01002784G0250, PH01002785G0230, PH01002803G0230, PH01002823G0250, PH01002859G0180, PH01002861G0060, PH01002864G0110, PH01002866G0100,
PH01002871G0120, PH01002905G0130, PH01002916G0210, PH01002919G0180, PH01003018G0150, PH01003023G0020, PH01003070G0070, PH01003070G0080, PH01003082G0030, PH01003111G0210, PH01003158G0110, PH01003159G0100, PH01003212G0120, PH01003232G0130, PH01003234G0010, PH01003258G0170, PH01003268G0110, PH01003291G0100, PH01003299G0150, PH01003316G0140, PH01003342G0070, PH01003350G0020, PH01003357G0130, PH01003363G0150, PH01003367G0200,
PH01003370G0010, PH01003422G0160, PH01003422G0180, PH01003422G0190, PH01003457G0030, PH01003491G0050, PH01003535G0210, PH01003555G0190, PH01003574G0160, PH01003580G0020, PH01003626G0090, PH01003629G0020, PH01003663G0210, PH01003715G0100, PH01003739G0070, PH01003760G0070, PH01003768G0080, PH01003793G0230, PH01003794G0210, PH01003798G0070, PH01003832G0110, PH01003874G0020, PH01003889G0110, PH01003890G0060, PH01003903G0070,
PH01003916G0020, PH01003918G0070, PH01003941G0120, PH01003988G0090, PH01004004G0060, PH01004012G0050, PH01004029G0130, PH01004029G0140, PH01004134G0080, PH01004160G0100, PH01004181G0160, PH01004191G0010, PH01004200G0090, PH01004203G0110, PH01004295G0070, PH01004295G0090, PH01004399G0070, PH01004449G0050, PH01004517G0010, PH01004564G0080, PH01004618G0130, PH01004629G0120, PH01004668G0050, PH01004682G0110, PH01004732G0020,
PH01004795G0040, PH01004803G0050, PH01004825G0030, PH01004868G0110, PH01004868G0120, PH01004923G0080, PH01004966G0010, PH01005214G0090, PH01005346G0020, PH01005389G0010, PH01005439G0040, PH01005486G0040, PH01005591G0050, PH01005619G0070, PH01005781G0020, PH01005830G0010, PH01005899G0040, PH01005948G0040, PH01006158G0060, PH01006279G0030, PH01006289G0020, PH01007365G0020, PH01008051G0020, PH01009178G0010
